Clostridium botulinum Mfbjulcb8

Carbohydrate-active enzymes of this genome, by CAZy family (locus or protein name [GenBank protein]).
Taxonomy ID: 1491
Lineage: cellular organisms; Bacteria; Bacillati; Bacillota; Clostridia; Eubacteriales; Clostridiaceae; Clostridium; group; Clostridium botulinum
Glycoside Hydrolases (GH) in 24 proteins; GlycosylTransferases (GT) in 33 proteins; Polysaccharide Lyases (PL) in 1 proteins; Carbohydrate Esterases (CE) in 8 proteins; Carbohydrate-Binding Modules (CBM) in 11 proteins

GH1 (1): C7M56_01805 [AVQ37478.1]
GH4 (4): C7M56_03520 [AVQ37794.1]; C7M56_03575 [AVQ37804.1]; C7M56_03635 [AVQ37815.1]; C7M56_06390 [AVQ38329.1]
GH13 (2): C7M56_14905 (TreC) [AVQ40675.1]; C7M56_07315 [AVQ38500.1]
GH14+CBM20 (1): C7M56_13990 [AVQ39732.1]
GH18 (3): C7M56_11015 [AVQ39185.1]; C7M56_01700 [AVQ37458.1]; C7M56_16505 [AVQ40199.1]
GH18+CBM5+CBM5 (1): C7M56_16995 [AVQ40292.1]
GH23 (2): C7M56_06915 [AVQ38429.1]; C7M56_09535 [AVQ38915.1]
GH24 (1): C7M56_09745 [AVQ38952.1]
GH73 (1): C7M56_16265 [AVQ40152.1]
GH113 (1): C7M56_08635 [AVQ38747.1]
GH170 (2): C7M56_08925 [AVQ38801.1]; C7M56_06420 [AVQ38335.1]
GHnc (2): C7M56_01450 [AVQ37409.1]; C7M56_15670 [AVQ40041.1]
GT1 (1): C7M56_14595 [AVQ39844.1]
GT2 (9): C7M56_18430 [AVQ40538.1]; C7M56_13165 [AVQ39577.1]; C7M56_00345 [AVQ37196.1]; C7M56_08625 [AVQ38745.1]; C7M56_16675 [AVQ40230.1]; C7M56_00620 [AVQ37249.1]; C7M56_13245 [AVQ39593.1]; C7M56_10020 [AVQ39005.1]; C7M56_01000 [AVQ37323.1]
GT4 (10): C7M56_10030 [AVQ39007.1]; C7M56_10000 [AVQ39001.1]; C7M56_07075 [AVQ38456.1]; C7M56_10010 [AVQ39003.1]; C7M56_10045 [AVQ39010.1]; C7M56_00975 [AVQ37318.1]; C7M56_02580 [AVQ37625.1]; C7M56_02555 [AVQ37620.1]; C7M56_01005 [AVQ37324.1]; C7M56_15390 [AVQ39989.1]
GT4+GT2 (1): C7M56_18745 [AVQ40589.1]
GT26 (1): C7M56_09985 [AVQ38998.1]
GT28 (2): C7M56_01340 [AVQ37389.1]; C7M56_02650 [AVQ37639.1]
GT51 (1): C7M56_09930 [AVQ38988.1]
GT84+GH189+GH94 (1): C7M56_06590 [AVQ38368.1]
GT119 (3): C7M56_08055 [AVQ38638.1]; C7M56_09440 [AVQ38900.1]; C7M56_06290 [AVQ38310.1]
GT121 (1): C7M56_10015 [AVQ39004.1]
GTnc (2): C7M56_00995 [AVQ37322.1]; C7M56_06545 [AVQ38360.1]
PLnc (1): C7M56_00955 [AVQ37314.1]
CE4 (6): C7M56_13440 (PdaB) [AVQ39624.1]; C7M56_03175 [AVQ37736.1]; C7M56_01545 [AVQ37428.1]; C7M56_01425 [AVQ37405.1]; C7M56_09980 (PdaA) [AVQ38997.1]; C7M56_03940 [AVQ37873.1]
CE9 (1): C7M56_01710 (NagA) [AVQ37460.1]
CBM5 (1): C7M56_10850 [AVQ39155.1]
CBM12 (1): C7M56_17485 [AVQ40380.1]
CBM50 (3): C7M56_16340 [AVQ40167.1]; C7M56_15580 [AVQ40023.1]; C7M56_02600 [AVQ37629.1]
CBM50+CBM50 (2): C7M56_12215 [AVQ39400.1]; C7M56_08780 [AVQ38774.1]
CBM50+CBM50+GH18 (1): C7M56_08160 [AVQ38658.1]
CBM114+CE26 (1): C7M56_07080 [AVQ38457.1]